Pathway: Ascorbate and aldarate metabolism - Sulfobacillus thermotolerans
KEGG pathway sthr00053
Organism: Sulfobacillus thermotolerans (Prokaryotes > Bacteria > Clostridia > Sulfobacillus)
The steps and any description are KEGG's general ones. This genome's genes are matched to them by orthology.
Class: Metabolism > Carbohydrate metabolism

Reactions:
- UDP-glucose => UDP-glucuronate. UDP-glucose + H2O + 2 NAD+ <=> UDP-glucuronate + 2 NADH + 2 H+ (R00286, EC 1.1.1.22). Catalysed by UDPglucose 6-dehydrogenase: BXT84_14835.
- D-Glucuronolactone <=> D-Glucarate. D-Glucuronolactone + NAD+ + 2 H2O <=> D-Glucarate + NADH + H+ (R02957, EC 1.2.1.3). Catalysed by aldehyde dehydrogenase (NAD+): BXT84_07630.
- 2,5-Dioxopentanoate <=> 2-Oxoglutarate. 2,5-Dioxopentanoate + NADP+ + H2O <=> 2-Oxoglutarate + NADPH + H+ (R00264, EC 1.2.1.3). Catalysed by aldehyde dehydrogenase (NAD+): BXT84_07630.
